# beta-Lactam resistance - Lentzea guizhouensis
KEGG pathway led01501
Organism: Lentzea guizhouensis (Prokaryotes > Bacteria > Actinomycetota > Lentzea)
Projected from a reference pathway through KEGG orthologs, so not all of it need apply to this organism.
Class: Human Diseases > Drug resistance: antimicrobial

The beta-lactam antibiotics are the most widely used group of antibiotics, which exert their effect by interfering with the structural crosslinking of peptidoglycans in bacterial cell walls. Over the past decades, a rapid increase in the number of beta-lactam-resistant clinical isolates is observed. Bacterial resistance to beta-lactam antibiotics can be achieved by any of the following strategies: producing inactivating enzymes called beta-lactamases, altering the beta-lactam targets of penicillin-binding proteins (PBPs), reducing transport of beta-lactams into the periplasmic space via changes in porins, and using the mechanisms for exclusion of beta-lactams by way of efflux pumps. Resistance may result from intrinsic properties of organisms, through gene mutations, and through plasmid- and transposon-specified genes.

## Interactions and regulation (reference wiring, genes placed by orthology)
- Key: -> activation, -| inhibition, => induced expression, =| repressed expression, --- binding, -+- dissociation, ..> indirect effect, -/- lost interaction, ... state change.
- BBK82_00070 [penP] group (BBK82_00070 [penP], BBK82_29345 [penP], BBK82_38375 [penP], BBK82_25610 [penP]) -| beta-Lactam antibiotics
- beta-Lactam antibiotics -| BBK82_22930 [ftsI]
- beta-Lactam antibiotics -> BBK82_10270 [oppA] group (BBK82_10270 [oppA], BBK82_10265 [oppB], BBK82_10260 [oppC], BBK82_10255 [oppD], BBK82_10250 [oppF]) (indirect effect)
- BBK82_10270 [oppA] group -> BBK82_12045 [nagZ]/BBK82_12790 [nagZ] (indirect effect)

## Genes
- BBK82_12045: beta-N-acetylhexosaminidase [K01207; EC 3.2.1.52]
- BBK82_12790: beta-N-acetylhexosaminidase [K01207; EC 3.2.1.52]
- BBK82_10270: peptide ABC transporter substrate-binding protein [K15580]
- BBK82_10265: ABC transporter permease [K15581]
- BBK82_10260: peptide ABC transporter permease [K15582]
- BBK82_10255: methionine ABC transporter ATP-binding protein [K15583]
- BBK82_10250: peptide ABC transporter ATP-binding protein [K10823]
- BBK82_00070: class A beta-lactamase [K17836; EC 3.5.2.6]
- BBK82_29345: class A beta-lactamase [K17836; EC 3.5.2.6]
- BBK82_38375: serine hydrolase [K17836; EC 3.5.2.6]
- BBK82_25610: serine hydrolase [K17836; EC 3.5.2.6]
- BBK82_22930: cell division protein FtsI [K03587; EC 3.4.16.4]
